Clusters of the STRING functional association network
Organism: Tsukamurella tyrosinosolvens

Mostly uncharacterized, incl. Chromosome segregation, and Hint domain superfamily: SEB97455.1, SEB97496.1, SEB97533.1, SEC13727.1, SEC23683.1, SEC23732.1, SEC23769.1, SEC49793.1, SEC59460.1, SEC62598.1, SEC62709.1, SEC64505.1, SEC65965.1, SEC65996.1, SEC66200.1, SEC66331.1, SEC66367.1, SEC68409.1, SEC68446.1, SEC73191.1, SEC80464.1, SEC80504.1, SEC80870.1, SEC80947.1, SEC81095.1, SEC83644.1, SEC84217.1, SEC84306.1, SED30774.1, SED30814.1, SED30846.1, SED30881.1, SED45790.1, SED45830.1, SED45861.1
Mixed, incl. Chromosome segregation, and Hint domain superfamily: SEC13727.1, SEC49793.1, SEC59460.1, SEC62598.1, SEC62709.1, SEC64505.1, SEC65965.1, SEC65996.1, SEC66200.1, SEC66331.1, SEC66367.1, SEC68409.1, SEC68446.1, SEC73191.1, SEC80464.1, SEC80504.1, SEC80870.1, SEC80947.1, SEC81095.1, SEC83644.1, SEC84217.1, SEC84306.1, SED30774.1, SED30814.1, SED30846.1, SED30881.1, SED45790.1, SED45830.1, SED45861.1
Mixed, incl. Chromosome segregation, and Hint domain superfamily: SEC13727.1, SEC62598.1, SEC62709.1, SEC64505.1, SEC65965.1, SEC65996.1, SEC66200.1, SEC66331.1, SEC66367.1, SEC68409.1, SEC68446.1, SEC73191.1, SEC80464.1, SEC80504.1, SEC80870.1, SEC80947.1, SEC81095.1, SEC83644.1, SEC84217.1, SEC84306.1, SED30774.1, SED45790.1, SED45830.1, SED45861.1
Mixed, incl. Hint domain superfamily, and Proposed nucleic acid binding domain: SEC62598.1, SEC62709.1, SEC65965.1, SEC65996.1, SEC66200.1, SEC66331.1, SEC66367.1, SEC68409.1, SEC68446.1, SEC73191.1, SEC80464.1, SEC80504.1, SEC80870.1, SEC80947.1, SEC81095.1, SEC83644.1, SEC84217.1, SEC84306.1
Mixed, incl. DNA polymerase A, and Proposed nucleic acid binding domain: SEC62598.1, SEC66200.1, SEC73191.1, SEC80464.1, SEC80504.1, SEC83644.1
Mixed, incl. FtsK domain, and Peptidase S8, subtilisin, His-active site: SEC65965.1, SEC65996.1, SEC68409.1, SEC68446.1, SEC80870.1, SEC80947.1, SEC84217.1, SEC84306.1
Mixed, incl. Holo-[acyl carrier protein] synthase, and Glycosyltransferase Family 4: acpS, acpS-2, SEC61469.1, SEC61508.1, SEC61546.1, SEC61581.1, SEC61609.1, SEC61652.1, SEC61692.1, SEC61737.1, SEC61760.1, coaE
Glycosyltransferase Family 4, and Spore wall: SEC61469.1, SEC61581.1, SEC61609.1, SEC61652.1, SEC61692.1, SEC61760.1
Mixed, incl. DNA integration, and De novo CTP biosynthetic process: xerD, SEC87685.1, pyrG, SEC87751.1, SEC87796.1
Mixed, incl. Ribonuclease, and Barstar-like superfamily: SEB70924.1, SEB70957.1, SEB70997.1, SEB71066.1, SEB71103.1
Mixed, incl. Domain of unknown function DUF1524, and LppX_LprAFG lipoprotein: SEC68157.1, SEC68192.1, SEC68228.1, SEC68266.1, SEC68303.1, SEC68334.1
Mixed, incl. AAA ATPase domain, and LGFP: SED13462.1, SED13491.1, SED13531.1, SED13564.1, SED13599.1
Encapsulin nanocompartment, and ClpA/B, conserved site 2: SEC00332.1, SEC00372.1, SEC00415.1, SEC00457.1, SEC00500.1
Mixed, incl. PhoH-like protein, and Acetyltransferase (GNAT) domain: SEC05056.1, SEC05133.1, SEC05198.1, SEC05240.1, SED32532.1, SED32564.1
Mixed, incl. AsnC-type HTH domain, and Carbon-sulfur lyase activity: SEB73693.1, SEB98333.1, SEB98369.1, SEB98416.1, SEB98454.1, SEB98502.1, SEB98530.1, SEB98573.1, SEB98613.1, SED00539.1, SED35258.1, SED35306.1, SED41235.1, SED41284.1, SED49558.1
Mixed, incl. Homoserine kinase activity, and Gamma-aminobutyric acid metabolic process: SEB98333.1, SEB98369.1, SEB98416.1, SEB98502.1, SEB98530.1
Mixed, incl. ubiE/COQ5 methyltransferase family, and Thioredoxin-disulfide reductase activity: SEB73693.1, SED35258.1, SED35306.1, SED41235.1, SED41284.1, SED49558.1
Mixed, incl. rRNA pseudouridine synthesis, and AAA domain: SEC87329.1, der, cmk, SEC87456.1, SEC87493.1, SEC87611.1
Mixed, incl. Nucleoplasm, and Transglycosylase SLT domain: SEC72768.1, SEC72811.1, SEC72843.1, SEC72891.1, SEC72929.1, SEC72960.1
Mixed, incl. Integrase/recombinase, N-terminal, and Chromosome segregation: SEC69688.1, SEC69731.1, SEC69769.1, SEC69808.1, SEC69865.1
Mostly uncharacterized, incl. tRNA 5-end processing, and Regulation of sporulation: SEC66237.1, SEC66258.1, SEC66291.1, SEC66399.1, SEC66419.1, SEC66461.1, SEC66497.1, SEC66527.1, SEC66561.1, SEC66597.1, SEC66629.1, SEC66662.1, SEC66700.1, SEC66746.1, SEC66780.1, SEC66815.1, SEC66855.1, SEC66883.1, SEC66922.1, SEC66961.1, SEC66995.1, SEC67018.1, SEC67061.1, SEC67097.1, SEC67133.1, SEC67169.1, SEC67207.1, SEC67245.1, SEC67278.1, SEC67309.1
Mostly uncharacterized, incl. tRNA 5-end processing, and Deoxyribonucleotide catabolic process: SEC66597.1, SEC66629.1, SEC66662.1, SEC66700.1, SEC66746.1, SEC66780.1, SEC66815.1, SEC66855.1, SEC66883.1, SEC66922.1, SEC66961.1, SEC66995.1, SEC67018.1, SEC67061.1, SEC67097.1, SEC67133.1, SEC67169.1, SEC67207.1, SEC67245.1, SEC67278.1, SEC67309.1
Mostly uncharacterized, incl. tRNA 5-end processing: SEC66629.1, SEC66662.1, SEC66700.1, SEC66746.1, SEC66780.1, SEC66815.1, SEC66855.1, SEC66883.1, SEC66922.1, SEC66961.1, SEC66995.1, SEC67018.1
Mostly uncharacterized, incl. Deoxyribonucleotide catabolic process: SEC67061.1, SEC67097.1, SEC67133.1, SEC67169.1, SEC67207.1, SEC67245.1, SEC67278.1
Mixed, incl. Regulation of sporulation, and e3 binding domain: SEC66237.1, SEC66258.1, SEC66291.1, SEC66399.1, SEC66419.1
Mixed, incl. DEAD-like helicases superfamily, and Helicase-associated: SEB88594.1, SEB88637.1, SEB88673.1, SEB88714.1, SEB88773.1, SEC13075.1, SEC13115.1, SEC13158.1, SEC13202.1, SEC13243.1, vapC-2, SEC13322.1, SEC13361.1, SEC13404.1, SEC15957.1, SEC65709.1, SEC65737.1, SEC65774.1, SEC65814.1, SEC65850.1, SEC65886.1, SEC65920.1, SEC89994.1, SEC90503.1, SEC90543.1, SEC92850.1, SEC92918.1, SEC92932.1, SEC92975.1, SEC93000.1, SED27446.1, SED39702.1
Mixed, incl. Helicase-associated, and SNF2, N-terminal: SEB88594.1, SEB88637.1, SEB88673.1, SEB88714.1, SEB88773.1, SEC13075.1, SEC13115.1, SEC13158.1, SEC13202.1, SEC13243.1, vapC-2, SEC13322.1, SEC13361.1, SEC13404.1, SEC15957.1, SEC65709.1, SEC65737.1, SEC65774.1, SEC65814.1, SEC65850.1, SEC65886.1, SEC65920.1, SEC89994.1, SEC90503.1, SEC90543.1, SED27446.1, SED39702.1
Mixed, incl. Helicase-associated, and SNF2, N-terminal: SEC13075.1, SEC13115.1, SEC13158.1, SEC13202.1, SEC13243.1, vapC-2, SEC13322.1, SEC13361.1, SEC13404.1, SEC15957.1, SEC65709.1, SEC65737.1, SEC65774.1, SEC65814.1, SEC65850.1, SEC65886.1, SEC65920.1, SEC89994.1, SEC90503.1, SEC90543.1, SED27446.1, SED39702.1
Mixed, incl. Helicase-associated, and Zinc finger, SWIM-type: SEC15957.1, SEC65709.1, SEC65737.1, SEC65774.1, SEC65814.1, SEC65850.1, SEC65886.1, SEC65920.1, SEC89994.1, SEC90503.1, SEC90543.1, SED27446.1, SED39702.1
Helicase-associated, and DEAD/DEAH box helicase domain: SEC15957.1, SEC65709.1, SEC65737.1, SEC65774.1, SEC65814.1, SEC65850.1, SEC65886.1
Mixed, incl. Acetyltransferase (GNAT) domain, and Bacterial antitoxin of type II TA system, VapB: SEC13075.1, SEC13115.1, SEC13158.1, SEC13202.1, SEC13243.1, vapC-2
Mixed, incl. Zinc finger, SWIM-type, and Acyltransferase family: SEB88594.1, SEB88637.1, SEB88673.1, SEB88714.1, SEB88773.1
Mixed, incl. Recombinase, conserved site, and tRNA endonuclease-like domain superfamily: SEC92850.1, SEC92918.1, SEC92932.1, SEC92975.1, SEC93000.1
Mixed, incl. Isoprenoid biosynthetic process, and Elongator protein 3, MiaB family, Radical SAM: SEB31987.1, SEB74997.1, SEB75486.1, SEB86761.1, SEB99394.1, SEB99433.1, SEB99471.1, rsmA, ispE, SEB99589.1, SEB99630.1, SEB99674.1, xseB, xseA, SEC05854.1, ispH, SEC34417.1, SEC34474.1, rlmN, dxr, SEC34769.1, ispG, SEC34839.1, miaB, miaA, hflX, SEC40076.1, dxs, SEC95054.1, SED04902.1, SED09939.1, SED10489.1, SED31928.1
Mostly uncharacterized, incl. Bacterial PH domain, and PRC-barrel domain: SEB75037.1, SEB75079.1, SEC12165.1, SEC12205.1, SEC12244.1, SEC12284.1, SEC12320.1, SEC12362.1, SEC18352.1, SEC18392.1, SEC24028.1, SEC24073.1, SEC24116.1, SEC24532.1, SEC24570.1, SEC25558.1
Mixed, incl. Bacterial PH domain, and PRC-barrel domain: SEC12165.1, SEC12205.1, SEC12244.1, SEC12284.1, SEC12320.1, SEC12362.1, SEC18352.1, SEC18392.1, SEC24532.1, SEC24570.1, SEC25558.1
Mixed, incl. PRC-barrel domain, and Photosynthesis, light reaction: SEC12165.1, SEC12205.1, SEC12244.1, SEC12284.1, SEC12320.1, SEC12362.1
Mixed, incl. Isoprenoid biosynthetic process, and Elongator protein 3, MiaB family, Radical SAM: SEB74997.1, SEB75486.1, SEB86761.1, xseB, xseA, SEC05854.1, ispH, SEC34417.1, SEC34474.1, rlmN, dxr, SEC34769.1, ispG, SEC34839.1, miaB, miaA, hflX, SEC40076.1, dxs, SEC95054.1, SED04902.1, SED09939.1, SED10489.1, SED31928.1
Mixed, incl. Peptidase family S51, and Type I phosphodiesterase / nucleotide pyrophosphatase: SEB75037.1, SEB75079.1, SEC24028.1, SEC24073.1, SEC24116.1
Isoprenoid biosynthetic process, and Peptidase M50: SEB74997.1, SEB75486.1, SEB86761.1, ispH, dxr, SEC34769.1, ispG, SEC34839.1, dxs, SEC95054.1, SED04902.1, SED09939.1, SED31928.1
